Riboflavin metabolism - Aestuariibaculum sp. YM273
KEGG pathway aest00740
Organism: Aestuariibaculum sp. YM273 (Prokaryotes > Bacteria > Bacteroidota > Aestuariibaculum)
Derived from the reference map by orthology, which does not show that the pathway is active here.
Class: Metabolism > Metabolism of cofactors and vitamins

Riboflavin biosynthesis, plants and bacteria, GTP => riboflavin/FMN/FAD (module M00125, partly present)
1) GTP => 2,5-Diamino-6-(5-phospho-D-ribosylamino)pyrimidin-4(3H)-one. GTP + 4 H2O <=> Formate + 2,5-Diamino-6-(5-phospho-D-ribosylamino)pyrimidin-4(3H)-one + 2 Orthophosphate (R00425, EC 3.5.4.25). Catalysed by 3,4-dihydroxy 2-butanone 4-phosphate synthase / GTP cyclohydrolase II: ribB (RBH94_12775).
2) 2,5-Diamino-6-(5-phospho-D-ribosylamino)pyrimidin-4(3H)-one => 5-Amino-6-(5'-phosphoribosylamino)uracil. 2,5-Diamino-6-(5-phospho-D-ribosylamino)pyrimidin-4(3H)-one + H2O <=> 5-Amino-6-(5'-phosphoribosylamino)uracil + Ammonia (R03459, EC 3.5.4.26). Catalysed by diaminohydroxyphosphoribosylaminopyrimidine deaminase / 5-amino-6-(5-phosphoribosylamino)uracil reductase: ribD (RBH94_16045).
3) 5-Amino-6-(5'-phosphoribosylamino)uracil => 5-Amino-6-(5'-phospho-D-ribitylamino)uracil. 5-Amino-6-(5'-phospho-D-ribitylamino)uracil + NADP+ <=> 5-Amino-6-(5'-phosphoribosylamino)uracil + NADPH + H+ (R03458, EC 1.1.1.193). Catalysed by diaminohydroxyphosphoribosylaminopyrimidine deaminase / 5-amino-6-(5-phosphoribosylamino)uracil reductase: ribD.
4) 5-Amino-6-(5'-phospho-D-ribitylamino)uracil => 5-Amino-6-(1-D-ribitylamino)uracil. Reaction R07280. No gene is listed for this step.
5) New starting compound: D-Ribulose 5-phosphate => L-3,4-Dihydroxybutan-2-one 4-phosphate. D-Ribulose 5-phosphate <=> L-3,4-Dihydroxybutan-2-one 4-phosphate + Formate (R07281, EC 4.1.99.12). Catalysed by 3,4-dihydroxy 2-butanone 4-phosphate synthase / GTP cyclohydrolase II: ribB.
6) 5-Amino-6-(1-D-ribitylamino)uracil + L-3,4-Dihydroxybutan-2-one 4-phosphate => 6,7-Dimethyl-8-(D-ribityl)lumazine. 5-Amino-6-(1-D-ribitylamino)uracil + L-3,4-Dihydroxybutan-2-one 4-phosphate <=> 6,7-Dimethyl-8-(D-ribityl)lumazine + 2 H2O + Orthophosphate (R04457, EC 2.5.1.78). Catalysed by 6,7-dimethyl-8-ribityllumazine synthase: ribH (RBH94_10050).
7) 6,7-Dimethyl-8-(D-ribityl)lumazine => Riboflavin. 2 6,7-Dimethyl-8-(D-ribityl)lumazine <=> Riboflavin + 5-Amino-6-(1-D-ribitylamino)uracil (R00066, EC 2.5.1.9). Catalysed by riboflavin synthase: RBH94_06050.
8) Riboflavin => FMN. ATP + Riboflavin <=> ADP + FMN (R00549, EC 2.7.1.26). Catalysed by riboflavin kinase / FMN adenylyltransferase: RBH94_06640.
9) FMN => FAD. ATP + FMN <=> Diphosphate + FAD (R00161, EC 2.7.7.2). Catalysed by riboflavin kinase / FMN adenylyltransferase: RBH94_06640.
